Isopentenyl diphosphate biosynthesis via DXP pathway in Streptomyces phaeolivaceus

Class: Isoprenoid biosynthesis. Proteins placed by automatic annotation (unreviewed entries).

Sub-pathway: isopentenyl diphosphate from 1-deoxy-D-xylulose 5-phosphate
Step 1 of 6: 1-deoxy-D-xylulose-5-phosphate reductoisomerase (EC 1.1.1.267). Genes: dxr (F9278_35850, A0A5P8KBF5)
  2-C-methyl-D-erythritol 4-phosphate + NADP(+) = 1-deoxy-D-xylulose 5-phosphate + NADPH + H(+) [RHEA:13717]
Step 2 of 6: 2-C-methyl-D-erythritol 4-phosphate cytidylyltransferase (EC 2.7.7.60). Genes: ispD (F9278_21610, A0A5P8K6C9)
  2-C-methyl-D-erythritol 4-phosphate + CTP + H(+) = 4-CDP-2-C-methyl-D-erythritol + diphosphate [RHEA:13429]
Step 3 of 6: 4-(cytidine 5'-diphospho)-2-C-methyl-D-erythritol kinase (EC 2.7.1.148). Genes: ispE (F9278_19335, A0A5P8K632)
  4-CDP-2-C-methyl-D-erythritol + ATP = 4-CDP-2-C-methyl-D-erythritol 2-phosphate + ADP + H(+) [RHEA:18437]
Step 4 of 6: 2-C-methyl-D-erythritol 2,4-cyclodiphosphate synthase (EC 4.6.1.12). Genes: ispF (F9278_21605, A0A5P8K5I8)
  4-CDP-2-C-methyl-D-erythritol 2-phosphate = 2-C-methyl-D-erythritol 2,4-cyclic diphosphate + CMP [RHEA:23864]
Step 5 of 6: (E)-4-hydroxy-3-methylbut-2-enyl-diphosphate synthase (flavodoxin) (EC 1.17.7.3). Genes: ispG (F9278_35860, A0A5P8KBM3), ispG (F9278_40820, A0A5P8KFB9)
  (2E)-4-hydroxy-3-methylbut-2-enyl diphosphate + oxidized [flavodoxin] + H2O + 2 H(+) = 2-C-methyl-D-erythritol 2,4-cyclic diphosphate + reduced [flavodoxin] [RHEA:43604]
Step 6 of 6: 4-hydroxy-3-methylbut-2-enyl diphosphate reductase (EC 1.17.7.4). Genes: ispH (F9278_32495, A0A5P8KAN2)
  isopentenyl diphosphate + 2 oxidized [2Fe-2S]-[ferredoxin] + H2O = (2E)-4-hydroxy-3-methylbut-2-enyl diphosphate + 2 reduced [2Fe-2S]-[ferredoxin] + 2 H(+) [RHEA:24488]
  dimethylallyl diphosphate + 2 oxidized [2Fe-2S]-[ferredoxin] + H2O = (2E)-4-hydroxy-3-methylbut-2-enyl diphosphate + 2 reduced [2Fe-2S]-[ferredoxin] + 2 H(+) [RHEA:24825]
